alpha-Linolenic acid metabolism - Phototrophicus methaneseepsis
KEGG pathway pmet00592
Organism: Phototrophicus methaneseepsis (Prokaryotes > Bacteria > Chloroflexota > Phototrophicus)
Derived from the reference map by orthology, which does not show that the pathway is active here.
Class: Metabolism > Lipid metabolism

## Reactions
* 3-Oxo-OPC8-CoA => OPC6-CoA. OPC6-CoA + Acetyl-CoA <=> CoA + 3-Oxo-OPC8-CoA (R07891, EC 2.3.1.16). Catalysed by acetyl-CoA acyltransferase: G4Y79_20150.
* 3-Oxo-OPC6-CoA => OPC4-CoA. OPC4-CoA + Acetyl-CoA <=> CoA + 3-Oxo-OPC6-CoA (R07895, EC 2.3.1.16). Catalysed by acetyl-CoA acyltransferase: G4Y79_20150.
* 3-Oxo-OPC4-CoA => (+)-7-Isojasmonic acid CoA. (+)-7-Isojasmonic acid CoA + Acetyl-CoA <=> CoA + 3-Oxo-OPC4-CoA (R07899, EC 2.3.1.16). Catalysed by acetyl-CoA acyltransferase: G4Y79_20150.
